EMBL GEMs Anaerorhabdus furcosa ATCC 25662: Cofactor and Prosthetic Group Biosynthesis
Organism: Anaerorhabdus furcosa ATCC 25662
60 reactions and 39 genes.
The model file names no subsystems; reactions are grouped by the subsystem or pathway that their identifiers have in BiGG, VMH, KEGG or MetaCyc, so a group may be only a fragment of its pathway.

reaction | equation | compartment | EC | gene rule | PMID
ADCL: 4-aminobenzoate synthase | 4-amino-4-deoxychorismate => 4-Aminobenzoate + H+ + Pyruvate | cytosol | 4.1.3.38 | WP_078712413.1 | -
DXPS: 1-deoxy-D-xylulose 5-phosphate synthase | Glyceraldehyde 3-phosphate + H+ + Pyruvate => CO2 + 1-deoxy-D-xylulose 5-phosphate | cytosol | 2.2.1.7 | WP_078712395.1 | -
DXPRIi: 1-deoxy-D-xylulose reductoisomerase | 1-deoxy-D-xylulose 5-phosphate + H+ + NADPH => 2-C-methyl-D-erythritol 4-phosphate + NADP+ | cytosol | 1.1.1.267 | WP_078712238.1 | -
MEPCT: 2-C-methyl-D-erythritol 4-phosphate cytidylyltransferase | 2-C-methyl-D-erythritol 4-phosphate + CTP + H+ => 4-(cytidine 5'-diphospho)-2-C-methyl-D-erythritol + Diphosphate | cytosol | 2.7.7.60 | WP_078710819.1 | -
CDPMEK: 4-(cytidine 5'-diphospho)-2-C-methyl-D-erythritol kinase | 4-(cytidine 5'-diphospho)-2-C-methyl-D-erythritol + ATP => 2-phospho-4-(cytidine 5'-diphospho)-2-C-methyl-D-erythritol + ADP + H+ | cytosol | 2.7.1.148 | WP_078711785.1 | -
MECDPS: 2-C-methyl-D-erythritol 2,4-cyclodiphosphate synthase | 2-phospho-4-(cytidine 5'-diphospho)-2-C-methyl-D-erythritol => 2-C-methyl-D-erythritol 2,4-cyclodiphosphate + CMP | cytosol | 4.6.1.12 | WP_078710923.1 | -
MECDPDH2: 2C-methyl-D-erythritol 2,4 cyclodiphosphate dehydratase | 2-C-methyl-D-erythritol 2,4-cyclodiphosphate + NADH => 1-hydroxy-2-methyl-2-(E)-butenyl 4-diphosphate + H2O + NAD+ | cytosol | - | WP_078712318.1 | -
DMPPS: 1-hydroxy-2-methyl-2-(E)-butenyl 4-diphosphate reductase (dmpp) | H+ + 1-hydroxy-2-methyl-2-(E)-butenyl 4-diphosphate + NADH => Dimethylallyl diphosphate + H2O + NAD+ | cytosol | 1.17.1.2 | WP_078712301.1 or WP_078712314.1 | -
DMATT: Dimethylallyltranstransferase | Dimethylallyl diphosphate + Isopentenyl diphosphate => Geranyl diphosphate + Diphosphate | cytosol | 2.5.1.1 | WP_078712394.1 | -
GRTT: Geranyltranstransferase | Geranyl diphosphate + Isopentenyl diphosphate => Farnesyl diphosphate + Diphosphate | cytosol | 2.5.1.10 | WP_078712394.1 | -
OCTDPS: Octaprenyl pyrophosphate synthase | Farnesyl diphosphate + 5 Isopentenyl diphosphate => All-trans-Octaprenyl diphosphate + 5 Diphosphate | cytosol | 2.5.1.90 | - | -
DHNAOT: 1,4-dihydroxy-2-naphthoate octaprenyltransferase | 1,4-Dihydroxy-2-naphthoate + All-trans-Octaprenyl diphosphate => 2-Demethylmenaquinone 8 + CO2 + H+ + Diphosphate | cytosol | - | - | -
AMMQT8_2: S-adenosylmethione:2-demethylmenaquinone methyltransferase | 2-Demethylmenaquinone 8 + S-Adenosyl-L-methionine => S-Adenosyl-L-homocysteine + H+ + Menaquinone 8 | cytosol | - | - | -
UDCPDPS: Undecaprenyl diphosphate synthase | Farnesyl diphosphate + 8 Isopentenyl diphosphate => 8 Diphosphate + Undecaprenyl diphosphate | cytosol | 2.5.1, 2.5.1.31, 2.5.1. | WP_078712236.1 | -
IPDDI: Isopentenyl-diphosphate D-isomerase | Isopentenyl diphosphate <=> Dimethylallyl diphosphate | cytosol | 5.3.3.2 | WP_078712590.1 | -
IPDPS: 1-hydroxy-2-methyl-2-(E)-butenyl 4-diphosphate reductase (ipdp) | H+ + 1-hydroxy-2-methyl-2-(E)-butenyl 4-diphosphate + NADH => H2O + Isopentenyl diphosphate + NAD+ | cytosol | 1.17.1.2 | WP_078712301.1 or WP_078712314.1 | -
BTS3r: Biotin synthase | Dethiobiotin + 2 Sulfur <=> Biotin + Hydrogen sulfide | cytosol | 2.8.1.6 | - | -
DHFS: Dihydrofolate synthase | ATP + Dihydropteroate + L-Glutamate => ADP + 7,8-Dihydrofolate + H+ + Phosphate | cytosol | 6.3.2.17 | WP_078710747.1 | -
DHFR: Dihydrofolate reductase | 7,8-Dihydrofolate + H+ + NADPH <=> NADP+ + 5,6,7,8-Tetrahydrofolate | cytosol | 1.5.1.3 | - | -
GTHOr: Glutathione oxidoreductase | Oxidized glutathione + H+ + NADPH <=> 2 Reduced glutathione + NADP+ | cytosol | 1.8.1.7 | - | -
GTPCI: GTP cyclohydrolase I | GTP + H2O => 2-Amino-4-hydroxy-6-(erythro-1,2,3-trihydroxypropyl)dihydropteridine triphosphate + Formate + H+ | cytosol | 3.5.4.16 | - | -
DNTPPA: Dihydroneopterin triphosphate pyrophosphatase | 2-Amino-4-hydroxy-6-(erythro-1,2,3-trihydroxypropyl)dihydropteridine triphosphate + H2O => Dihydroneopterin monophosphate + H+ + Diphosphate | cytosol | 3.6.1.67 | WP_078712797.1 | -
DNMPPA: Dihydroneopterin monophosphate dephosphorylase | Dihydroneopterin monophosphate + H2O => Dihydroneopterin + Phosphate | cytosol | 3.6.1.- | WP_078712797.1 | -
GTPDPK: GTP diphosphokinase | ATP + GTP => AMP + Guanosine 3'-diphosphate 5'-triphosphate + H+ | cytosol | 2.7.6.5 | WP_078712228.1 | -
GDPTPDP: Guanosine 3'-diphosphate 5'-triphosphate 3'-diphosphatase | Guanosine 3'-diphosphate 5'-triphosphate + H2O => GTP + Diphosphate | cytosol | 3.1.7.2 | - | -
LIPOCT: Lipoyl(octanoyl) transferase | H+ + Octanoyl-ACP (n-C8:0ACP) => Acyl carrier protein + Octanoate (protein bound) | cytosol | - | - | -
LIPOS: Lipoate synthase | [4Fe-4S] iron-sulfur cluster + 2 S-Adenosyl-L-methionine + H+ + NAD+ + Octanoate (protein bound) => [2Fe-2S] iron-sulfur cluster + 2 5'-Deoxyadenosine + 2 Fe2+ + Lipoate (protein bound) + 2 L-Methionine + NADH | cytosol | - | - | -
BTS5: Biotin synthase | [2Fe-2S] iron-sulfur cluster + S-Adenosyl-L-methionine + Dethiobiotin => [2Fe-1S] desulfurated iron-sulfur cluster + Biotin + 5'-Deoxyadenosine + H+ + L-Methionine | cytosol | - | - | -
I2FE2SR: ISC [2Fe-2S] regeneration | [2Fe-1S] desulfurated iron-sulfur cluster + IscS with bound sulfur + IscU scaffold protein => 4 H+ + IscS sulfur acceptor protein + IscU with bound [2Fe-2S] cluster | cytosol | - | WP_078711944.1 and WP_078712764.1 | -
ICYSDS: ISC Cysteine desulfuration | L-Cysteine + IscS sulfur acceptor protein => L-Alanine + IscS with bound sulfur | cytosol | - | WP_078712764.1 | -
I2FE2SS2: ISC [2Fe-2S] Synthesis II | FADH2 + 2 Fe2+ + 2 IscS with bound sulfur + IscU with bound [2Fe-2S] cluster => FAD + 6 H+ + 2 IscS sulfur acceptor protein + IscU with two bound [2Fe-2S] clusters | cytosol | - | - | -
I4FE4SR: ISC [4Fe-4S] Reduction | FADH2 + 2 H+ + IscU with two bound [2Fe-2S] clusters => FAD + IscU with bound [4Fe-4S] cluster | cytosol | - | WP_078711944.1 | -
I4FE4ST: ISC [4Fe-4S] Transfer | 4 H+ + IscU with bound [4Fe-4S] cluster => [4Fe-4S] iron-sulfur cluster + IscU scaffold protein | cytosol | - | - | -
5DOAN: 5'-deoxyadenosine nuclosidase | 5'-Deoxyadenosine + H2O => 5'-deoxyribose + Adenine | cytosol | - | WP_078712043.1 | -
NADDP: NAD diphosphatase | H2O + NAD+ => AMP + 2 H+ + NMN | cytosol | 3.6.1.9 | WP_078710556.1 or WP_078710956.1 | -
NMNAT: Nicotinamide-nucleotide adenylyltransferase | ATP + H+ + NMN => NAD+ + Diphosphate | cytosol | 2.7.7.18 | WP_078712046.1 | -
NADK: NAD kinase | ATP + NAD+ => ADP + H+ + NADP+ | cytosol | 2.7.1.23 | WP_078711021.1 | -
NADPPPS: NADP phosphatase | H2O + NADP+ => NAD+ + Phosphate | cytosol | 3.1.3.- | - | -
NNAM: Nicotinamidase | H2O + Nicotinamide => Nicotinate + Ammonium | cytosol | 3.5.1.19 | WP_078712008.1 | -
NPHS: Naphthoate synthase | O-Succinylbenzoyl-CoA => CoA + 1,4-Dihydroxy-2-naphthoate | cytosol | 4.1.3.36 | - | -
PNTK: Pantothenate kinase | ATP + (R)-Pantothenate => D-4'-Phosphopantothenate + ADP + H+ | cytosol | 2.7.1.33 | WP_078710687.1 or WP_078712412.1 | -
PPNCL2: Phosphopantothenate-cysteine ligase | D-4'-Phosphopantothenate + CTP + L-Cysteine => N-((R)-4-Phosphopantothenoyl)-L-cysteine + CMP + H+ + Diphosphate | cytosol | 6.3.2.5 | WP_078710686.1 | -
PPCDC: Phosphopantothenoylcysteine decarboxylase | N-((R)-4-Phosphopantothenoyl)-L-cysteine + H+ => CO2 + Pantetheine 4'-phosphate | cytosol | 4.1.1.36 | WP_078710686.1 | -
PTPATi: Pantetheine-phosphate adenylyltransferase | ATP + H+ + Pantetheine 4'-phosphate => Dephospho-CoA + Diphosphate | cytosol | 2.7.7.3 | WP_078711891.1 | -
DPCOAK: Dephospho-CoA kinase | ATP + Dephospho-CoA => ADP + CoA + H+ | cytosol | 2.7.1.24 | WP_078712272.1 | -
RBFK: Riboflavin kinase | ATP + Riboflavin => ADP + FMN + H+ | cytosol | 2.7.1.26 | WP_078712354.1 | -
FMNAT: FMN adenylyltransferase | ATP + FMN + H+ => FAD + Diphosphate | cytosol | 2.7.7.2 | WP_078712354.1 | -
FMNRx: FMN reductase | FMN + H+ + NADH => Reduced FMN + NAD+ | cytosol | 1.5.1.42 | WP_078711236.1 | -
RNMK: Ribosylnicotinamide kinase | ATP + N Ribosylnicotinamide C11H15N2O5 => ADP + H+ + NMN | cytosol | 2.7.1.22 | WP_078712118.1 | -
TMK: Thiamine kinase | ATP + Thiamin => ADP + H+ + Thiamin monophosphate | cytosol | 2.7.1.89 | - | -
TMPK: Thiamine-phosphate kinase | ATP + Thiamin monophosphate => ADP + Thiamine diphosphate | cytosol | 2.7.4.16 | - | -
TDP: Thiamin pyrophosphatase | H2O + Thiamine diphosphate => H+ + Phosphate + Thiamin monophosphate | cytosol | 3.6.1.15 | - | -
4HTHRK: 4-Hydroxy-L-threonine kinase | 4-Hydroxy-L-threonine + ATP => ADP + H+ + O-Phospho-4-hydroxy-L-threonine | cytosol | 2.7.1 | - | -
4HTHRS: 4-Hydroxy-L-threonine synthase | H2O + O-Phospho-4-hydroxy-L-threonine => 4-Hydroxy-L-threonine + Phosphate | cytosol | 4.2.3.1 | WP_078711241.1 | -
HYPOE: Hypothetical enyme | H2O + Pyridoxamine 5'-phosphate => Phosphate + Pyridoxamine | cytosol | 3.1.3.74 | WP_078712771.1 | -
PYDAMK: Pyridoxamine kinase | ATP + Pyridoxamine => ADP + H+ + Pyridoxamine 5'-phosphate | cytosol | 2.7.1.35 | - | -
PDXPP: Pyridoxine 5-phosphate phosphatase | H2O + Pyridoxine 5'-phosphate => Phosphate + Pyridoxine | cytosol | 3.1.3.74 | WP_078711170.1 or WP_078711835.1 or WP_078711837.1 or WP_078712771.1 | -
PYDXNK: Pyridoxine kinase | ATP + Pyridoxine => ADP + H+ + Pyridoxine 5'-phosphate | cytosol | 2.7.1.35 | - | -
PYDXK: Pyridoxal kinase | ATP + Pyridoxal => ADP + H+ + Pyridoxal 5'-phosphate | cytosol | 2.7.1.35 | - | -
PYDXPP: Pyridoxal 5-phosphate phosphatase | H2O + Pyridoxal 5'-phosphate => Phosphate + Pyridoxal | cytosol | 3.1.3.74 | WP_078710558.1 or WP_078711170.1 or WP_078711364.1 or WP_078711835.1 or WP_078711837.1 or WP_078712317.1 or WP_078712771.1 | -

Genes: WP_078711241.1, WP_078712043.1, WP_078712413.1, WP_078711785.1, WP_078710747.1, WP_078712394.1, WP_078712301.1, WP_078712314.1, WP_078712797.1, WP_078712272.1, WP_078712238.1, WP_078712395.1, WP_078712354.1, WP_078711236.1, WP_078712228.1, WP_078712771.1, WP_078711944.1, WP_078712764.1, WP_078712590.1, WP_078712318.1, WP_078710923.1, WP_078710819.1, WP_078710556.1, WP_078710956.1, WP_078711021.1, WP_078712046.1, WP_078712008.1, WP_078711170.1, WP_078711835.1, WP_078711837.1, WP_078710687.1, WP_078712412.1, WP_078710686.1, WP_078711891.1, WP_078710558.1, WP_078711364.1, WP_078712317.1, WP_078712118.1, WP_078712236.1